Peroxisome - Streptomyces dangxiongensis
KEGG pathway sdd04146
Organism: Streptomyces dangxiongensis (Prokaryotes > Bacteria > Actinomycetota > Streptomyces)
Derived from the reference map by orthology, which does not show that the pathway is active here.
Class: Cellular Processes > Transport and catabolism

[Genes]
D9753_05255: CoA transferase [K01796; EC 5.1.99.4]
D9753_04820: long-chain fatty acid--CoA ligase [K01897; EC 6.2.1.3]
D9753_06670: long-chain fatty acid--CoA ligase [K01897; EC 6.2.1.3]
D9753_11365: long-chain fatty acid--CoA ligase [K01897; EC 6.2.1.3]
D9753_14925: long-chain fatty acid--CoA ligase [K01897; EC 6.2.1.3]
D9753_23905: long-chain fatty acid--CoA ligase [K01897; EC 6.2.1.3]
D9753_26030: long-chain fatty acid--CoA ligase [K01897; EC 6.2.1.3]
D9753_28360: long-chain fatty acid--CoA ligase [K01897; EC 6.2.1.3]
D9753_33340: long-chain fatty acid--CoA ligase [K01897; EC 6.2.1.3]
D9753_01710: FAD-binding oxidoreductase [K00803; EC 2.5.1.26]
D9753_04430: NADP-dependent isocitrate dehydrogenase [K00031; EC 1.1.1.42]
D9753_22580: hydroxymethylglutaryl-CoA lyase [K01640; EC 4.1.3.4]
D9753_02190: catalase [K03781; EC 1.11.1.6]
D9753_03360: catalase [K03781; EC 1.11.1.6]
D9753_07000: catalase [K03781; EC 1.11.1.6]
D9753_12025: catalase [K03781; EC 1.11.1.6]
D9753_23505: superoxide dismutase [K04564; EC 1.15.1.1]
